L-kynurenine degradation in Streptosporangium canum

Class: Amino-acid degradation. Proteins placed by automatic annotation (unreviewed entries).

Sub-pathway: L-alanine and anthranilate from L-kynurenine
Step 1 of 1: kynureninase (EC 3.7.1.3). Genes: kynU (SAMN05216275_12779, A0A1I4A6W2)
  3-hydroxy-L-kynurenine + H2O = 3-hydroxyanthranilate + L-alanine + H(+) [RHEA:25143]
  L-kynurenine + H2O = anthranilate + L-alanine + H(+) [RHEA:16813]
